EMBL GEMs Rheinheimera perlucida DSM 18276: Pentose phosphate pathway
Organism: Rheinheimera perlucida DSM 18276
13 reactions and 11 genes.
The model file names no subsystems; reactions are grouped by the subsystem or pathway that their identifiers have in BiGG, VMH, KEGG or MetaCyc, so a group may be only a fragment of its pathway.

1. Glucose 6-phosphate dehydrogenase, EC 1.1.1.49
   D-Glucose 6-phosphate + NADP+ <=> 6-phospho-D-glucono-1,5-lactone + H+ + NADPH  (cytosol)
   Genes: WP_019674297.1

2. 6-phosphogluconolactonase, EC 3.1.1.31
   6-phospho-D-glucono-1,5-lactone + H2O => 6-Phospho-D-gluconate + H+  (cytosol)
   Genes: WP_019674296.1

3. 6-phosphogluconate dehydratase, EC 4.2.1.12
   6-Phospho-D-gluconate => 2-Dehydro-3-deoxy-D-gluconate 6-phosphate + H2O  (cytosol)
   Genes: WP_019674295.1

4. 2-dehydro-3-deoxy-phosphogluconate aldolase, EC 4.1.2.55
   2-Dehydro-3-deoxy-D-gluconate 6-phosphate => Glyceraldehyde 3-phosphate + Pyruvate  (cytosol)
   Genes: WP_019674293.1

5. Transaldolase, EC 2.2.1.2
   Glyceraldehyde 3-phosphate + Sedoheptulose 7-phosphate <=> D-Erythrose 4-phosphate + D-Fructose 6-phosphate  (cytosol)
   Genes: WP_019677775.1

6. Sedoheptulose 1,7-bisphosphate D-glyceraldehyde-3-phosphate-lyase, EC 4.1.2.13
   Sedoheptulose 1,7-bisphosphate <=> Dihydroxyacetone phosphate + D-Erythrose 4-phosphate  (cytosol)

7. Transketolase, EC 2.2.1.1
   D-Erythrose 4-phosphate + D-Xylulose 5-phosphate <=> D-Fructose 6-phosphate + Glyceraldehyde 3-phosphate  (cytosol)
   Genes: WP_019674671.1

8. Transketolase, EC 2.2.1.1
   Alpha-D-Ribose 5-phosphate + D-Xylulose 5-phosphate <=> Glyceraldehyde 3-phosphate + Sedoheptulose 7-phosphate  (cytosol)
   Genes: WP_019674671.1

9. Phosphofructokinase (s7p), EC 2.7.1.11
   ATP + Sedoheptulose 7-phosphate => ADP + H+ + Sedoheptulose 1,7-bisphosphate  (cytosol)
   Genes: WP_019674302.1

10. Phosphogluconate dehydrogenase, EC 1.1.1.44
   6-Phospho-D-gluconate + NADP+ => CO2 + NADPH + D-Ribulose 5-phosphate  (cytosol)
   Genes: WP_019674423.1

11. Ribulose 5-phosphate 3-epimerase, EC 5.1.3.1
   D-Ribulose 5-phosphate <=> D-Xylulose 5-phosphate  (cytosol)
   Genes: WP_019675701.1

12. Ribose-5-phosphate isomerase, EC 5.3.1.6
   Alpha-D-Ribose 5-phosphate <=> D-Ribulose 5-phosphate  (cytosol)
   Genes: WP_019675471.1

13. Glucose 6 phosphate isomerase, EC 5.3.1.9
   D-Glucose 6-phosphate <=> Beta D glucose 6 phosphate  (cytosol)
   Genes: WP_019677774.1